MapMan bin: Amino acid metabolism > biosynthesis > pyruvate family > pyruvate-derived amino acids > dihydroxy-acid dehydratase
Species: Carica papaya
Database: MapMan bin assignment (PLAZA 5.0)
Identifier: 4.1.3.2.3
Parent bin: Amino acid metabolism > biosynthesis > pyruvate family > pyruvate-derived amino acids

Genes assigned to this bin (1):
- Cpa.g.sc59.101
